Phosphatidylglycerol biosynthesis in Aquirhabdus parva

Class: Phospholipid metabolism. Proteins placed by automatic annotation (unreviewed entries).

Sub-pathway: phosphatidylglycerol from CDP-diacylglycerol
Step 2 of 2: phosphatidylglycerophosphatase (EC 3.1.3.27). Genes: HYN46_00495 (A0A345PAW6)
  a 1,2-diacyl-sn-glycero-3-phospho-(1'-sn-glycero-3'-phosphate) + H2O = a 1,2-diacyl-sn-glycero-3-phospho-(1'-sn-glycerol) + phosphate [RHEA:33751]
